# Lysine degradation - Xiphophorus maculatus (southern platyfish)
KEGG pathway xma00310
Organism: Xiphophorus maculatus (southern platyfish) (Eukaryotes > Animals > Fishes > other Teleostei)
Genes are placed on KEGG's reference pathway by orthology. The organism may not use every step.
Class: Metabolism > Amino acid metabolism

## Lysine degradation, lysine => saccharopine => acetoacetyl-CoA (module M00032, complete in this genome)
Step 1: L-Lysine => N6-(L-1,3-Dicarboxypropyl)-L-lysine. N6-(L-1,3-Dicarboxypropyl)-L-lysine + NADP+ + H2O <=> L-Lysine + 2-Oxoglutarate + NADPH + H+ (R00716, EC 1.5.1.8). Catalysed by alpha-aminoadipic semialdehyde synthase: aass (102235893).
Step 2: N6-(L-1,3-Dicarboxypropyl)-L-lysine <=> L-2-Aminoadipate 6-semialdehyde. N6-(L-1,3-Dicarboxypropyl)-L-lysine + NAD+ + H2O <=> L-Glutamate + L-2-Aminoadipate 6-semialdehyde + NADH + H+ (R02313, EC 1.5.1.9). Catalysed by alpha-aminoadipic semialdehyde synthase: aass.
Step 3: L-2-Aminoadipate 6-semialdehyde => L-2-Aminoadipate. L-2-Aminoadipate 6-semialdehyde + NAD+ + H2O <=> L-2-Aminoadipate + NADH + H+ (R03102, EC 1.2.1.31). Catalysed by aldehyde dehydrogenase family 7 member A1: aldh7a1 (102233064). Alternatively: L-2-Aminoadipate 6-semialdehyde + NADP+ + H2O <=> L-2-Aminoadipate + NADPH + H+ (R03103, EC 1.2.1.31). Catalysed by aldehyde dehydrogenase family 7 member A1: aldh7a1.
Step 4: L-2-Aminoadipate <=> 2-Oxoadipate. L-2-Aminoadipate + 2-Oxoglutarate <=> 2-Oxoadipate + L-Glutamate (R01939, EC 2.6.1.39). Catalysed by kynurenine/2-aminoadipate aminotransferase: aadat (102233774).
Step 5: 2-Oxoadipate + Enzyme N6-(lipoyl)lysine => [Dihydrolipoyllysine-residue succinyltransferase] S-glutaryldihydrolipoyllysine. 2-Oxoadipate + Enzyme N6-(lipoyl)lysine <=> [Dihydrolipoyllysine-residue succinyltransferase] S-glutaryldihydrolipoyllysine + CO2 (R01940, EC 1.2.4.-). Catalysed by 2-oxoadipate dehydrogenase E1 component: dhtkd1 (102229655). Alternatively: 2-Oxoadipate + Thiamin diphosphate <=> 4-Carboxy-1-hydroxybutyryl-ThPP + CO2 (R13166, EC 1.2.4.-). Catalysed by 2-oxoadipate dehydrogenase E1 component: dhtkd1. Then: 4-Carboxy-1-hydroxybutyryl-ThPP + Enzyme N6-(lipoyl)lysine <=> [Dihydrolipoyllysine-residue succinyltransferase] S-glutaryldihydrolipoyllysine + Thiamin diphosphate (R13167, EC 1.2.4.-). Catalysed by 2-oxoadipate dehydrogenase E1 component: dhtkd1.
Step 6: [Dihydrolipoyllysine-residue succinyltransferase] S-glutaryldihydrolipoyllysine => Glutaryl-CoA. Glutaryl-CoA + Enzyme N6-(dihydrolipoyl)lysine <=> CoA + [Dihydrolipoyllysine-residue succinyltransferase] S-glutaryldihydrolipoyllysine (R02571, EC 2.3.1.61). Catalysed by 2-oxoglutarate dehydrogenase E2 component (dihydrolipoamide succinyltransferase): 102219734, dlst (102220845).
- Alternative to steps 5-6: 2-Oxoadipate => Glutaryl-CoA. 2-Oxoadipate + CoA + NAD+ <=> Glutaryl-CoA + CO2 + NADH + H+ (R01933, EC 1.2.1.-). Catalysed by dihydrolipoyl dehydrogenase: dldh (102216539); 2-oxoglutarate dehydrogenase E2 component (dihydrolipoamide succinyltransferase): 102219734, dlst; 2-oxoadipate dehydrogenase E1 component: dhtkd1.
Step 7: New starting compound: Enzyme N6-(dihydrolipoyl)lysine => Enzyme N6-(lipoyl)lysine. Enzyme N6-(dihydrolipoyl)lysine + NAD+ <=> Enzyme N6-(lipoyl)lysine + NADH + H+ (R07618, EC 1.8.1.4). Catalysed by dihydrolipoyl dehydrogenase: dldh.
Step 8: From the product of step 6: Glutaryl-CoA => Crotonoyl-CoA. Glutaryl-CoA + Electron-transferring flavoprotein <=> Crotonoyl-CoA + Reduced electron-transferring flavoprotein + CO2 (R02488, EC 1.3.8.6). Catalysed by glutaryl-CoA dehydrogenase: gcdhb (102229382).
Step 9: Crotonoyl-CoA => (S)-3-Hydroxybutanoyl-CoA. (S)-3-Hydroxybutanoyl-CoA <=> Crotonoyl-CoA + H2O (R03026, EC 4.2.1.17). Catalysed by enoyl-CoA hydratase: echs1 (102230327); enoyl-CoA hydratase / 3-hydroxyacyl-CoA dehydrogenase / 3,2-trans-enoyl-CoA isomerase: ehhadh (102219640); enoyl-CoA hydratase / long-chain 3-hydroxyacyl-CoA dehydrogenase: hadhab (102229661).
Step 10: (S)-3-Hydroxybutanoyl-CoA <=> Acetoacetyl-CoA. (S)-3-Hydroxybutanoyl-CoA + NAD+ <=> Acetoacetyl-CoA + NADH + H+ (R01975, EC 1.1.1.35). Catalysed by 3-hydroxyacyl-CoA dehydrogenase: hadh (102226893); enoyl-CoA hydratase / 3-hydroxyacyl-CoA dehydrogenase / 3,2-trans-enoyl-CoA isomerase: ehhadh.

## Further reactions
- Acetoacetyl-CoA => Acetyl-CoA. 2 Acetyl-CoA <=> CoA + Acetoacetyl-CoA (R00238, EC 2.3.1.9). Catalysed by acetyl-CoA C-acetyltransferase: acat2 (102220078), acat1 (102221930).
- L-Pipecolate => (S)-2,3,4,5-Tetrahydropyridine-2-carboxylate. L-Pipecolate + Oxygen <=> (S)-2,3,4,5-Tetrahydropyridine-2-carboxylate + Hydrogen peroxide (R02204, EC 1.5.3.7). Catalysed by sarcosine oxidase / L-pipecolate oxidase: pipox (102229877).
- Protein lysine => Procollagen 5-hydroxy-L-lysine. Protein lysine + 2-Oxoglutarate + Oxygen <=> Procollagen 5-hydroxy-L-lysine + Succinate + CO2 (R03376, EC 1.14.11.4). Catalysed by procollagen-lysine,2-oxoglutarate 5-dioxygenase 1: plod1a (102234789); procollagen-lysine,2-oxoglutarate 5-dioxygenase 2: plod2 (102230892); lysyl hydroxylase/galactosyltransferase/glucosyltransferase: plod3 (102223949).
- Procollagen 5-hydroxy-L-lysine => 5-(D-Galactosyloxy)-L-lysine-procollagen. UDP-alpha-D-galactose + Procollagen 5-hydroxy-L-lysine <=> UDP + 5-(D-Galactosyloxy)-L-lysine-procollagen (R03380, EC 2.4.1.50). Catalysed by collagen beta-1,O-galactosyltransferase: cercam (102219218), colgalt1a (102226312), colgalt1 (102232555), colgalt2b (102236983); lysyl hydroxylase/galactosyltransferase/glucosyltransferase: plod3.
- L-Hydroxylysine => 5-Phosphooxy-L-lysine. GTP + L-Hydroxylysine <=> GDP + 5-Phosphooxy-L-lysine (R03378, EC 2.7.1.81). Catalysed by hydroxylysine kinase: hykk.2 (102234172).
- 5-Phosphooxy-L-lysine => L-2-Aminoadipate 6-semialdehyde. 5-Phosphooxy-L-lysine + H2O <=> L-2-Aminoadipate 6-semialdehyde + Ammonia + Orthophosphate (R10270, EC 4.2.3.134). Catalysed by 5-phosphonooxy-L-lysine phospho-lyase: phykpl (102216628).
- Protein lysine => Protein N6-methyl-L-lysine. Protein lysine + S-Adenosyl-L-methionine <=> Protein N6-methyl-L-lysine + S-Adenosyl-L-homocysteine (R03875, EC 2.1.1.354, 2.1.1.355, 2.1.1.356, 2.1.1.357, 2.1.1.359, 2.1.1.360, 2.1.1.361, 2.1.1.364, 2.1.1.367, 2.1.1.370, 2.1.1.371, 2.1.1.60). Catalysed by [histone H3]-lysine9 N-methyltransferase (ecotropic virus integration site 1 protein): mecom (102224242); [histone H3]-lysine4 N-trimethyltransferase ASH1L: ash1l (102219717), ash1l (102229525); [histone H3]-lysine4 N-trimethyltransferase MLL1: kmt2a (102233842); [histone H3]-lysine4 N-trimethyltransferase MLL2: kmt2d (102237866); [histone H3]-lysine4 N-trimethyltransferase MLL3: 102216709, kmt2cb (102222583); [histone H3]-lysine4 N-trimethyltransferase MLL5: kmt2e (102233159); [histone H3]-lysine9 N-trimethyltransferase SUV39H: suv39h1b (102218201); [histone H3]-lysine9 N-trimethyltransferase EHMT: ehmt1 (102219854), ehmt2 (102232589); [histone H3]-lysine4 N-trimethyltransferase SETD1: setd1ba (102225235), setd1a (102234339); [histone H3]-lysine36 N-trimethyltransferase: setd2 (102216591); [histone H3]-lysine36 N-dimethyltransferase NSD2: nsd2 (102228489); [histone H3]-lysine4 N-dimethyltransferase / [histone H3]-lysine27 N-dimethyltransferase: nsd3 (102222057); [histone H3]-lysine4/36 N-trimethyltransferase SMYD: 102221303, smyd1b (102221524), 102228082, smyd2a (102231852), smyd3 (102233121); [histone H3]-lysine79 N-trimethyltransferase: dot1l (102227320); [histone H4]-lysine20 N-methyltransferase SETD8: kmt5aa (102219947), kmt5ab (102233201); [histone H3]-lysine27 N-trimethyltransferase EZH2: ezh2 (102218572); [histone H3]-lysine4 N-methyltransferase: 102221628, 111606868; [histone H3]-lysine9 N-trimethyltransferase PRDM2: prdm2a (102218386), prdm2b (102225694); [histone H3]-lysine36 N-dimethyltransferase SETMAR: setmar (102227344); [histone H3]-lysine4 N-trimethyltransferase MLL4: 102222844, kmt2bb (102229737); [histone H3]-lysine36 N-dimethyltransferase NSD1: nsd1b (102216707), nsd1a (102218934); [histone H3]-lysine27 N-trimethyltransferase EZH1: ezh1 (102228014); [histone H3]-lysine9 N-trimethyltransferase SETDB2: setdb2 (102225394); calmodulin-lysine N-methyltransferase: camkmt (106699768); [histone H4]-lysine20 N-methyltransferase PRDM6: prdm6 (102220630); [histone H3]-lysine4 N-trimethyltransferase PRDM7/9: prdm9 (102216811); [histone H3]-lysine9 N-methyltransferase: prdm16 (102232494).
- Protein N6-methyl-L-lysine => Protein N6,N6-dimethyl-L-lysine. S-Adenosyl-L-methionine + Protein N6-methyl-L-lysine <=> S-Adenosyl-L-homocysteine + Protein N6,N6-dimethyl-L-lysine (R04866, EC 2.1.1.354, 2.1.1.355, 2.1.1.356, 2.1.1.357, 2.1.1.359, 2.1.1.360, 2.1.1.362, 2.1.1.370, 2.1.1.371, 2.1.1.60). Catalysed by [histone H3]-lysine4 N-trimethyltransferase ASH1L: ash1l; [histone H3]-lysine4 N-trimethyltransferase MLL1: kmt2a; [histone H3]-lysine4 N-trimethyltransferase MLL2: kmt2d; [histone H3]-lysine4 N-trimethyltransferase MLL3: 102216709, kmt2cb; [histone H3]-lysine4 N-trimethyltransferase MLL5: kmt2e; [histone H3]-lysine9 N-trimethyltransferase SUV39H: suv39h1b; [histone H3]-lysine9 N-trimethyltransferase EHMT: ehmt1, ehmt2; [histone H3]-lysine4 N-trimethyltransferase SETD1: setd1ba, setd1a; [histone H3]-lysine36 N-trimethyltransferase: setd2; [histone H3]-lysine36 N-dimethyltransferase NSD2: nsd2; [histone H3]-lysine4 N-dimethyltransferase / [histone H3]-lysine27 N-dimethyltransferase: nsd3; [histone H3]-lysine4/36 N-trimethyltransferase SMYD: 102221303, smyd1b, 102228082, smyd2a, smyd3; [histone H3]-lysine79 N-trimethyltransferase: dot1l; [histone H4]-N-methyl-L-lysine20 N-methyltransferase: kmt5b (102220708), kmt5c (102236356); [histone H3]-lysine27 N-trimethyltransferase EZH2: ezh2; [histone H3]-lysine9 N-trimethyltransferase PRDM2: prdm2a, prdm2b; [histone H3]-lysine36 N-dimethyltransferase SETMAR: setmar; [histone H3]-lysine4 N-trimethyltransferase MLL4: 102222844, kmt2bb; [histone H3]-lysine36 N-dimethyltransferase NSD1: nsd1b, nsd1a; [histone H3]-lysine27 N-trimethyltransferase EZH1: ezh1; [histone H3]-lysine9 N-trimethyltransferase SETDB2: setdb2; calmodulin-lysine N-methyltransferase: camkmt; [histone H3]-lysine4 N-trimethyltransferase PRDM7/9: prdm9.
- Protein N6,N6-dimethyl-L-lysine => Protein N6,N6,N6-trimethyl-L-lysine. S-Adenosyl-L-methionine + Protein N6,N6-dimethyl-L-lysine <=> S-Adenosyl-L-homocysteine + Protein N6,N6,N6-trimethyl-L-lysine (R04867, EC 2.1.1.354, 2.1.1.355, 2.1.1.356, 2.1.1.359, 2.1.1.360, 2.1.1.366, 2.1.1.60). Catalysed by [histone H3]-lysine4 N-trimethyltransferase ASH1L: ash1l; [histone H3]-lysine4 N-trimethyltransferase MLL1: kmt2a; [histone H3]-lysine4 N-trimethyltransferase MLL2: kmt2d; [histone H3]-lysine4 N-trimethyltransferase MLL3: 102216709, kmt2cb; [histone H3]-lysine4 N-trimethyltransferase MLL5: kmt2e; [histone H3]-lysine9 N-trimethyltransferase SUV39H: suv39h1b; [histone H3]-lysine9 N-trimethyltransferase EHMT: ehmt1, ehmt2; [histone H3]-N6,N6-dimethyl-lysine9 N-methyltransferase: setdb1b (102235762); [histone H3]-lysine4 N-trimethyltransferase SETD1: setd1ba, setd1a; [histone H3]-lysine36 N-trimethyltransferase: setd2; [histone H3]-lysine36 N-dimethyltransferase NSD2: nsd2; [histone H3]-lysine4 N-dimethyltransferase / [histone H3]-lysine27 N-dimethyltransferase: nsd3; [histone H3]-lysine4/36 N-trimethyltransferase SMYD: 102221303, smyd1b, 102228082, smyd2a, smyd3; [histone H3]-lysine79 N-trimethyltransferase: dot1l; [histone H3]-lysine27 N-trimethyltransferase EZH2: ezh2; [histone H3]-lysine9 N-trimethyltransferase PRDM2: prdm2a, prdm2b; [histone H3]-lysine4 N-trimethyltransferase MLL4: 102222844, kmt2bb; [histone H3]-lysine36 N-dimethyltransferase NSD1: nsd1b, nsd1a; [histone H3]-lysine27 N-trimethyltransferase EZH1: ezh1; [histone H3]-lysine9 N-trimethyltransferase SETDB2: setdb2; calmodulin-lysine N-methyltransferase: camkmt; [histone H3]-lysine4 N-trimethyltransferase PRDM7/9: prdm9.
- N6,N6,N6-Trimethyl-L-lysine => (3S)-3-Hydroxy-N6,N6,N6-trimethyl-L-lysine. N6,N6,N6-Trimethyl-L-lysine + 2-Oxoglutarate + Oxygen <=> (3S)-3-Hydroxy-N6,N6,N6-trimethyl-L-lysine + Succinate + CO2 (R03451, EC 1.14.11.8). Catalysed by trimethyllysine dioxygenase: tmlhe (102235647).
- 4-Trimethylammoniobutanal => 4-Trimethylammoniobutanoate. 4-Trimethylammoniobutanal + NAD+ + H2O <=> 4-Trimethylammoniobutanoate + NADH + H+ (R03283, EC 1.2.1.3, 1.2.1.47). Catalysed by aldehyde dehydrogenase (NAD+): aldh3a2b (102216705), aldh2 (102228682), 102234033, 102234291, aldh16a1 (102238394); aldehyde dehydrogenase family 9 member A1: aldh9a1b (102221886), aldh9a1a.1 (102234230); aldehyde dehydrogenase family 7 member A1: aldh7a1.
- 4-Trimethylammoniobutanoate => Carnitine. 4-Trimethylammoniobutanoate + 2-Oxoglutarate + Oxygen <=> Carnitine + Succinate + CO2 (R02397, EC 1.14.11.1). Catalysed by gamma-butyrobetaine dioxygenase: bbox1 (102227274).

## Modules complete in this genome
- Lysine degradation, lysine => saccharopine => acetoacetyl-CoA (M00032)
